A KEGG organism pathway
Organism: Macaca nemestrina (pig-tailed macaque) (Eukaryotes > Animals > Mammals > Primates)
Derived from the reference map by orthology, which does not show that the pathway is active here.

[Interactions and regulation (reference wiring, genes placed by orthology)]
- Key: -> activation, -| inhibition, => induced expression, =| repressed expression, --- binding, -+- dissociation, ..> indirect effect, -/- lost interaction, ... state change.
- NTNG1 --- LRRC4C
- NTN1 -> DCC; the complex of DCC + UNC5C group (UNC5C, UNC5B, UNC5D, UNC5A)
- DCC -> PLCG1/PLCG2
- DCC -> PTK2 (phosphorylation)
- DCC --- NCK1
- NCK1 --- PAK1 group (PAK1, PAK2, PAK3, PAK4, PAK5, PAK6)
- PTK2 -> FYN; SRC
- SRC -> RAC1/RAC2/RAC3; CDC42
- CDC42 -> PAK1 group; ABLIM3/ABLIM1/ABLIM2
- RAC1/RAC2/RAC3 -> PAK1 group; ABLIM3/ABLIM1/ABLIM2
- FYN -> RAC1/RAC2/RAC3; CDC42
- FYN -| RHOA
- RHOA -> ROCK1/ROCK2
- PLCG1/PLCG2 -> Calcium cation (indirect effect)
- Calcium cation -> PPP3CB group (PPP3CB, PPP3CC, PPP3CA, PPP3R1, PPP3R2)
- PPP3CB group -> NFATC2/NFATC3/NFATC4 (dephosphorylation)
- NTNG2 --- LRRC4
- RGMA -> NEO1
- NEO1 -> PTK2
- NEO1 --- ARHGEF12
- PTK2 -> RHOA (indirect effect)
- ROCK1/ROCK2 -> MYL5 group (MYL5, MYL9, MYL12A, 105482353 [MYL9]) (phosphorylation)
- PTK2 -> DCC; UNC5C group (phosphorylation)
- UNC5C group --- PTPN11
- SRC -> DCC; UNC5C group (phosphorylation)
- EFNA5 group (EFNA5, EFNA2, EFNA4, EFNA3, EFNA1) -> RASA1; FYN; EPHA1 group (EPHA1, EPHA2, EPHA3, EPHA4, EPHA5, EPHA6, EPHA7, EPHA8)
- EPHA1 group -> ABL1; RASA1; NGEF
- NGEF -> RHOA
- NGEF -| RAC1/RAC2/RAC3; CDC42
- RASA1 -| HRAS/KRAS/NRAS
- HRAS/KRAS/NRAS -> MAPK1/MAPK3 (indirect effect)
- ABL1 -> ENAH
- EFNB3/EFNB1/EFNB2 -> NCK2; EPHB1 group (EPHB1, EPHB2, EPHB3, EPHB4, EPHB6)
- EFNB3/EFNB1/EFNB2 --- RGS3
- RGS3 -| GNAI1/GNAI3/GNAI2
- NCK2 -> PTK2
- EPHB1 group -> ABL1; RASA1; NGEF
- CXCL12 -> CXCR4
- CXCR4 -> GNAI1/GNAI3/GNAI2
- SLIT1 -> ROBO2; ROBO1
- ROBO1 -> SRGAP1/SRGAP3/SRGAP2; the complex of NCK2 + PAK1 group
- the complex of NCK2 + PAK1 group -> RAC1/RAC2/RAC3
- SRGAP1/SRGAP3/SRGAP2 -| CDC42
- ROBO2 -> SRGAP1/SRGAP3/SRGAP2; the complex of NCK2 + PAK1 group
- SLIT2 -> ROBO2; ROBO1
- ROBO3 -| ROBO1
- ABL1 -> ENAH; ROBO2; ROBO1 (phosphorylation)
- PAK1 group --- NCK2
- SEMA3C group (SEMA3C, SEMA3E, SEMA3A, SEMA3D, SEMA3F, SEMA3B, SEMA3G) -> NRP1
- L1CAM -> NRP1
- FES -> PLXNA3 group (PLXNA3, PLXNA1, PLXNA4, PLXNA2); the complex of DPYSL2 + DPYSL5 (phosphorylation)
- PLXNA3 group -> RAC1/RAC2/RAC3
- PLXNA3 group --- RND1; NRP1
- PAK1 group -> LIMK1/LIMK2 (phosphorylation)
- LIMK1/LIMK2 -| CFL1/CFL2/105478092 [CFL] (phosphorylation)
- RND1 -| RHOA
- FYN -> PLXNA3 group; CDK5 (phosphorylation)
- CDK5 -> DPYSL2 (phosphorylation)
- RHOD -| RND1
- RHOD --- PLXNA3 group
- DPYSL5 --- DPYSL2
- GSK3B -> DPYSL2 (phosphorylation)
- SEMA4F group (SEMA4F, SEMA4G, SEMA4B, SEMA4C, SEMA4A, SEMA4D) -> PLXNB3/PLXNB1/PLXNB2
- PLXNB3/PLXNB1/PLXNB2 -| RAC1/RAC2/RAC3; RRAS
- PLXNB3/PLXNB1/PLXNB2 --- MET; RND1; ARHGEF12
- RRAS -> RHOA
- RHOA -> RAF1 (indirect effect)
- ARHGEF12 -> RHOA
- RND1 -> RHOA
- SEMA7A -> PLXNC1; ITGB1
- ITGB1 -> PTK2 (indirect effect)
- PTK2 -> MAPK1/MAPK3 (indirect effect)
- SHH -> PTCH1; BOC
- PTCH1 -> SMO
- SMO -> PRKCA
- SMO -> Calcium cation (indirect effect)
- Calcium cation -> PRKCA
- PRKCA -> ILK (phosphorylation)
- BOC -> SMO
- SMO -> FYN/SRC (phosphorylation, indirect effect)
- WNT5A/WNT5B -> FZD3; RYK
- RYK -> Calcium cation (indirect effect)
- Calcium cation -> CAMK2G group (CAMK2G, CAMK2A, CAMK2D, CAMK2B)
- FZD3 -> Calcium cation (indirect effect)
- WNT4 -> FZD3
- FZD3 -> PIK3CB group (PIK3CB, PIK3CD, PIK3CA, PIK3R1, PIK3R2, PIK3R3) (indirect effect)
- PIK3CB group -> PDPK1 (indirect effect)
- PDPK1 -> the complex of PRKCZ + PARD6B/PARD6G/PARD6A + PARD3 (indirect effect)
- the complex of PRKCZ + PARD6B/PARD6G/PARD6A + PARD3 -| GSK3B (phosphorylation)
- the complex of BMP7 + GDF7 -> the complex of BMPR1B + BMPR2
- the complex of BMPR1B + BMPR2 -> LIMK1
- LIMK1 -| CFL1/CFL2/105478092 [CFL] (phosphorylation)
- TRPC1 group (TRPC1, TRPC3, TRPC4, TRPC5, TRPC6) -> BMPR2
- PPP3CB group -> SSH1/SSH3/SSH2
- SSH1/SSH3/SSH2 -> CFL1/CFL2/105478092 [CFL] (dephosphorylation)
- PARD3 --- the complex of PRKCZ + PARD6B/PARD6G/PARD6A

[Genes]
- WNT4 (105494399): protein Wnt-4 isoform X2 [K00408]
- WNT5A (105480585): protein Wnt-5a isoform X1 [K00444]
- WNT5B (105484103): protein Wnt-5b isoform X1 [K00444]
- PIK3CB (105469947): phosphatidylinositol 4,5-bisphosphate 3-kinase catalytic subunit beta isoform isoform X1 [K00922; EC 2.7.1.153]
- PIK3CD (105478978): phosphatidylinositol 4,5-bisphosphate 3-kinase catalytic subunit delta isoform isoform X1 [K00922; EC 2.7.1.153]
- PIK3CA (105489973): phosphatidylinositol 4,5-bisphosphate 3-kinase catalytic subunit alpha isoform [K00922; EC 2.7.1.153]
- PLCG1 (105496357): 1-phosphatidylinositol 4,5-bisphosphate phosphodiesterase gamma-1 isoform X1 [K01116; EC 3.1.4.11]
- CDK5 (105474905): cyclin-dependent-like kinase 5 [K02090; EC 2.7.11.22]
- FZD3 (105482143): LOW QUALITY PROTEIN: frizzled-3 [K02329]
- PIK3R1 (105475205): phosphatidylinositol 3-kinase regulatory subunit alpha isoform X1 [K02649]
- PIK3R2 (105488082): LOW QUALITY PROTEIN: phosphatidylinositol 3-kinase regulatory subunit beta [K02649]
- PIK3R3 (105494953): LOW QUALITY PROTEIN: phosphatidylinositol 3-kinase regulatory subunit gamma [K02649]
- PRKCA (105469029): protein kinase C alpha type isoform X1 [K02677; EC 2.7.11.13]
- HRAS (105494134): GTPase HRas isoform X1 [K02833]
- GSK3B (105470323): glycogen synthase kinase-3 beta isoform X1 [K03083; EC 2.7.11.26]
- CXCR4 (105492570): C-X-C chemokine receptor type 4 [K04189]
- PARD3 (105495968): partitioning defective 3 homolog isoform X1 [K04237]
- PPP3CB (105466019): serine/threonine-protein phosphatase 2B catalytic subunit beta isoform isoform X1 [K04348; EC 3.1.3.16]
- PPP3CC (105482080): serine/threonine-protein phosphatase 2B catalytic subunit gamma isoform isoform X1 [K04348; EC 3.1.3.16]
- PPP3CA (105486352): serine/threonine-protein phosphatase 2B catalytic subunit alpha isoform isoform X1 [K04348; EC 3.1.3.16]
- RASA1 (105475018): Ras GTPase-activating protein 1 [K04352]
- RAF1 (105477727): RAF proto-oncogene serine/threonine-protein kinase isoform X1 [K04366; EC 2.7.11.1]
- MAPK1 (105480656): LOW QUALITY PROTEIN: mitogen-activated protein kinase 1 [K04371; EC 2.7.11.24]
- MAPK3 (105482882): mitogen-activated protein kinase 3 [K04371; EC 2.7.11.24]
- RAC1 (105497946): ras-related C3 botulinum toxin substrate 1 isoform X1 [K04392]
- CDC42 (105494398): cell division control protein 42 homolog isoform X1 [K04393]
- PAK1 (105468800): serine/threonine-protein kinase PAK 1 isoform X1 [K04409; EC 2.7.11.1]
- PAK2 (105470983): LOW QUALITY PROTEIN: serine/threonine-protein kinase PAK 2 [K04410; EC 2.7.11.1]
- RHOA (105480439): transforming protein RhoA [K04513]
- ROCK1 (105464762): rho-associated protein kinase 1 isoform X1 [K04514; EC 2.7.11.39]
- CAMK2G (105466008): calcium/calmodulin-dependent protein kinase type II subunit gamma isoform X1 [K04515; EC 2.7.11.17]
- CAMK2A (105466870): calcium/calmodulin-dependent protein kinase type II subunit alpha isoform X1 [K04515; EC 2.7.11.17]
- CAMK2D (105486221): calcium/calmodulin-dependent protein kinase type II subunit delta isoform X5 [K04515; EC 2.7.11.17]
- CAMK2B (105494213): calcium/calmodulin-dependent protein kinase type II subunit beta isoform X1 [K04515; EC 2.7.11.17]
- GNAI1 (105475385): guanine nucleotide-binding protein G(i) subunit alpha-1 isoform X1 [K04630]
- GNAI3 (105479273): LOW QUALITY PROTEIN: guanine nucleotide-binding protein G(k) subunit alpha [K04630]
- GNAI2 (105480474): guanine nucleotide-binding protein G(i) subunit alpha-2 isoform X1 [K04630]
- BMPR2 (105468076): bone morphogenetic protein receptor type-2 isoform X1 [K04671; EC 2.7.11.30]
- TRPC1 (105470001): transient receptor potential cation channel subfamily C member 1 [K04964]
- TRPC3 (105486144): transient receptor potential cation channel subfamily C member 3 [K04966]
- TRPC4 (105486048): transient receptor potential cation channel subfamily C member 4 [K04967]
- TRPC5 (105490484): transient receptor potential cation channel subfamily C member 5 [K04968]
- TRPC6 (105466503): transient receptor potential cation channel subfamily C member 6 [K04969]
- MET (105475620): hepatocyte growth factor receptor [K05099; EC 2.7.10.1]
- EPHA1 (105471171): ephrin type-A receptor 1 isoform X1 [K05102; EC 2.7.10.1]
- EPHA2 (105473227): ephrin type-A receptor 2 isoform X1 [K05103; EC 2.7.10.1]
- EPHA3 (105477414): ephrin type-A receptor 3 isoform X1 [K05104; EC 2.7.10.1]
- EPHA4 (105481290): ephrin type-A receptor 4 isoform X1 [K05105; EC 2.7.10.1]
- EPHA5 (105463593): ephrin type-A receptor 5 isoform X1 [K05106; EC 2.7.10.1]
- EPHA6 (105477433): ephrin type-A receptor 6 isoform X1 [K05107; EC 2.7.10.1]
- EPHA7 (105492201): ephrin type-A receptor 7 isoform X1 [K05108; EC 2.7.10.1]
- EPHA8 (105494404): ephrin type-A receptor 8 isoform X1 [K05109; EC 2.7.10.1]
- EPHB1 (105469899): ephrin type-B receptor 1 isoform X4 [K05110; EC 2.7.10.1]
- EPHB2 (105494409): ephrin type-B receptor 2 isoform X1 [K05111; EC 2.7.10.1]
- EPHB3 (105480134): ephrin type-B receptor 3 [K05112; EC 2.7.10.1]
- EPHB4 (105496992): ephrin type-B receptor 4 [K05113; EC 2.7.10.1]
- EPHB6 (105471199): ephrin type-B receptor 6 isoform X1 [K05114; EC 2.7.10.1]
- RYK (105469888): tyrosine-protein kinase RYK isoform X1 [K05128; EC 2.7.10.1]
- EFNA5 (105471088): ephrin-A5 isoform X1 [K05462]
- EFNA2 (105486219): ephrin-A2 [K05462]
- EFNA4 (105497987): ephrin-A4 [K05462]
- EFNA3 (105497995): ephrin-A3 isoform X1 [K05462]
- EFNA1 (105497996): ephrin-A1 [K05462]
- EFNB3 (105473702): ephrin-B3 isoform X1 [K05463]
- EFNB1 (105476683): ephrin-B1 [K05463]
- EFNB2 (105485332): ephrin-B2 [K05463]
- FYN (105492092): tyrosine-protein kinase Fyn isoform X1 [K05703; EC 2.7.10.2]
- SRC (105496309): proto-oncogene tyrosine-protein kinase Src isoform X1 [K05704; EC 2.7.10.2]
- ITGB1 (105479922): integrin beta-1 isoform X1 [K05719]
- PTK2 (105488506): focal adhesion kinase 1 [K05725; EC 2.7.10.2]
- PAK3 (105490475): serine/threonine-protein kinase PAK 3 isoform X1 [K05733; EC 2.7.11.1]
- PAK4 (105495382): serine/threonine-protein kinase PAK 4 isoform X1 [K05734; EC 2.7.11.1]
- PAK6 (105492409): serine/threonine-protein kinase PAK 6 isoform X1 [K05735; EC 2.7.11.1]
- PAK5 (105481528): serine/threonine-protein kinase PAK 5 [K05736; EC 2.7.11.1]
- LIMK1 (105466367): LIM domain kinase 1 isoform X1 [K05743; EC 2.7.11.1]
- LIMK2 (105487207): LIM domain kinase 2 isoform X1 [K05744; EC 2.7.11.1]
- ENAH (105478386): protein enabled homolog isoform X1 [K05746]
- CFL1 (105469597): cofilin-1 isoform X1 [K05765]
- CFL2 (105477961): cofilin-2 isoform X1 [K05765]
- 105478092: cofilin-1 [K05765]
- SSH1 (105468325): protein phosphatase Slingshot homolog 1 isoform X1 [K05766; EC 3.1.3.16, 3.1.3.48]
- SSH3 (105469670): protein phosphatase Slingshot homolog 3 isoform X1 [K05766; EC 3.1.3.16, 3.1.3.48]
- SSH2 (105476767): protein phosphatase Slingshot homolog 2 isoform X1 [K05766; EC 3.1.3.16, 3.1.3.48]
- PLCG2 (105491204): 1-phosphatidylinositol 4,5-bisphosphate phosphodiesterase gamma-2 isoform X1 [K05859; EC 3.1.4.11]
- PARD6B (105470680): partitioning defective 6 homolog beta [K06093]
- PARD6G (105489258): partitioning defective 6 homolog gamma [K06093]
- PARD6A (105491416): partitioning defective 6 homolog alpha isoform X1 [K06093]
- PTCH1 (105498937): patched 1 [K06225]
- SMO (105471410): smoothened [K06226]
- PPP3R1 (105465186): calcineurin subunit B type 1 isoform X1 [K06268]
- PPP3R2 (105480992): calcineurin subunit B type 2 [K06268]
- ILK (105488694): integrin-linked protein kinase isoform X1 [K06272; EC 2.7.11.1]
- PDPK1 (105485792): 3-phosphoinositide-dependent protein kinase 1 isoform X3 [K06276; EC 2.7.11.1]
- SEMA4F (105465302): semaphorin 4 [K06521]
- SEMA4G (105478381): semaphorin 4 [K06521]
- SEMA4B (105488311): semaphorin 4 [K06521]
- SEMA4C (105490052): semaphorin 4 [K06521]
- SEMA4A (105498036): semaphorin 4 [K06521]
- SEMA4D (105498809): semaphorin 4 [K06521]
- SEMA7A (105490951): semaphorin 7 [K06529]
- L1CAM (105467318): L1 cell adhesion molecule [K06550]
- PLXNC1 (105483698): plexin C [K06572]
- ABL1 (105464039): tyrosine-protein kinase ABL1 isoform X1 [K06619; EC 2.7.10.2]
- NRP1 (105479920): neuropilin 1 [K06724]
- ROBO1 (105485564): roundabout, axon guidance receptor 1 [K06753]
- ROBO2 (105485558): roundabout homolog 2 isoform X1 [K06754]
- ROBO3 (105476280): roundabout, axon guidance receptor 3 [K06755]
- DCC (105489423): deleted in colorectal carcinoma [K06765]
- NEO1 (105463782): neogenin [K06766]
- PLXNA3 (105467958): plexin A [K06820]
- PLXNA1 (105470220): plexin A [K06820]
- PLXNA4 (105471365): plexin A [K06820]
- PLXNA2 (105484884): plexin A [K06820]
- PLXNB3 (105467326): plexin B [K06821]
- PLXNB1 (105480403): plexin B [K06821]
- PLXNB2 (105489756): plexin B [K06821]
- SLIT1 (105478454): slit homolog 1 protein isoform X1 [K06838]
- SLIT2 (105487854): slit homolog 2 protein isoform X1 [K06839]
- SEMA3C (105475389): semaphorin 3 [K06840]
- SEMA3E (105475411): semaphorin 3 [K06840]
- SEMA3A (105475417): semaphorin 3 [K06840]
- SEMA3D (105475424): semaphorin 3 [K06840]
- SEMA3F (105480471): semaphorin 3 [K06840]
- SEMA3B (105480475): semaphorin 3 [K06840]
- SEMA3G (105480546): semaphorin 3 [K06840]
- SEMA5B (105470275): semaphorin 5 [K06841]
- SEMA5A (105489489): semaphorin 5 [K06841]
- SEMA6B (105485194): semaphorin 6 [K06842]
- SEMA6D (105490833): semaphorin 6 [K06842]
- SEMA6C (105497838): semaphorin 6 [K06842]
- SEMA6A (105500010): semaphorin 6 [K06842]
- NTN1 (105474216): netrin-1 [K06843]
- NTN3 (105485797): netrin 3 [K06844]
- NTN4 (105483672): netrin 4 [K06845]
- SLIT3 (105480842): slit homolog 3 protein isoform X1 [K06850]
- PTPN11 (105493385): tyrosine-protein phosphatase non-receptor type 11 isoform X1 [K07293; EC 3.1.3.48]
- NCK1 (105469922): cytoplasmic protein NCK1 isoform X1 [K07365]
- ABLIM3 (105466891): actin-binding LIM protein [K07520]
- ABLIM1 (105467111): actin-binding LIM protein [K07520]
- ABLIM2 (105483941): actin-binding LIM protein [K07520]
- UNC5C (105464214): netrin receptor unc-5 [K07521]
- UNC5B (105466060): netrin receptor unc-5 [K07521]
- UNC5D (105476601): netrin receptor unc-5 [K07521]
- UNC5A (105484071): netrin receptor unc-5 [K07521]
- NTNG1 (105489205): netrin-G1 [K07522]
- LRRC4C (105471588): netrin-G1 ligand [K07523]
- RGS3 (105487061): regulator of G-protein signalling 3 [K07524]
- NGEF (105473903): neuronal guanine nucleotide exchange factor [K07525]
- SRGAP1 (105473490): SLIT-ROBO Rho GTPase activating protein [K07526]
- SRGAP1 (105474026): SLIT-ROBO Rho GTPase activating protein [K07526]
- SRGAP3 (105477657): SLIT-ROBO Rho GTPase activating protein [K07526]
- SRGAP2 (105484840): SLIT-ROBO Rho GTPase activating protein [K07526]
- FES (105488289): tyrosine-protein kinase Fes/Fps isoform X1 [K07527; EC 2.7.10.2]
- DPYSL2 (105482028): dihydropyrimidinase-related protein 2 isoform X1 [K07528]
- DPYSL5 (105479775): dihydropyrimidinase-related protein 5 isoform X1 [K07529]
- RHOD (105469664): Ras homolog gene family, member D [K07530]
- RND1 (105492896): Rho family GTPase 1 [K07531]
- ARHGEF12 (105476492): Rho guanine nucleotide exchange factor 12 [K07532]
- KRAS (105492133): GTPase KRas isoform X1 [K07827]
- NRAS (105479146): GTPase NRas [K07828]
- RRAS (105497191): ras-related protein R-Ras [K07829]
- RAC2 (105464493): ras-related C3 botulinum toxin substrate 2 [K07860]
- RAC3 (105469394): ras-related C3 botulinum toxin substrate 3 [K07861]
- CXCL12 (105486587): stromal cell-derived factor 1 isoform X1 [K10031]
- SHH (105474965): sonic hedgehog protein [K11988]
- MYL5 (105483812): LOW QUALITY PROTEIN: myosin light chain 5 [K12753]
- 105482353: myosin regulatory light polypeptide 9 [K12755]
- MYL9 (105496295): myosin regulatory light polypeptide 9 [K12755]
- MYL12A (105478820): myosin regulatory light chain 12A isoform X1 [K12757]
- BMPR1B (105464217): bone morphogenetic protein receptor type-1B isoform X1 [K13578; EC 2.7.11.30]
- LRRC4 (105474714): netrin-G2 ligand [K16351]
- NTNG2 (105464059): netrin-G2 [K16359]
- BMP7 (105470618): bone morphogenetic protein 7 [K16621]
- NFATC2 (105470668): nuclear factor of activated T-cells, cytoplasmic 2 isoform X1 [K17332]
- NFATC3 (105491383): nuclear factor of activated T-cells, cytoplasmic 3 isoform X1 [K17333]
- NFATC4 (105477874): nuclear factor of activated T-cells, cytoplasmic 4 isoform X1 [K17334]
- ROCK2 (105486481): rho-associated protein kinase 2 isoform X1 [K17388; EC 2.7.11.39]
- PRKCZ (105496712): protein kinase C zeta type isoform X1 [K18952; EC 2.7.11.13]
- NCK2 (105490168): cytoplasmic protein NCK2 isoform X1 [K19862]
- GDF7 (105479863): growth differentiation factor 7 [K20013]
- BOC (105470388): brother of CDO [K20020]
- RGMA (105479356): repulsive guidance molecule A [K23096]

The pathway described above: Axon guidance - Macaca nemestrina (pig-tailed macaque)
KEGG pathway mni04360
Class: Organismal Systems > Development and regeneration
